# ABC transporters - Vallitalea guaymasensis
KEGG pathway vgu02010
Organism: Vallitalea guaymasensis (Prokaryotes > Bacteria > Clostridia > Vallitalea)
Derived from the reference map by orthology, which does not show that the pathway is active here.
Class: Environmental Information Processing > Membrane transport

[Interactions and regulation (reference wiring, genes placed by orthology)]
- Orthophosphate is linked to the complex of pstB + pstA + pstC + HYG85_01075 [pstS] (relation type not given).
- Alkanesulfonate is linked to the complex of HYG85_14300 [ssuC] + HYG85_14295 [ssuA] (relation type not given).
- Sodium cation is linked to the complex of HYG85_09115 [natA] + HYG85_09110 [natB] (relation type not given).
- Fe3+ is linked to the complex of HYG85_00610 [afuC]/HYG85_09060 [afuC]/HYG85_17365 [afuC] + HYG85_00615 [afuB]/HYG85_09055 [afuB]/HYG85_17360 [afuB] + HYG85_00620 [afuA]/HYG85_09065 [afuA]/HYG85_17355 [afuA] (relation type not given).
- Lipoprotein is linked to HYG85_18860 [lolD] (relation type not given).
- Bacitracin is linked to the complex of HYG85_07375 [bceA]/HYG85_18165 [bceA] + HYG85_07370 [bceB]/HYG85_18170 [bceB] (relation type not given).
- L-Arginine/L-Lysine/L-Histidine is linked to the complex of HYG85_18215 [artP] + HYG85_18220 [artQ] + HYG85_18225 [artR] (relation type not given).
- Ciprofloxacin/Norfloxacin/Moxifloxacin is linked to the complex of HYG85_01395 [fluoroquinolone transport system ATP-binding protein] + HYG85_01390 [fluoroquinolone transport system permease protein] + HYG85_01385 [fluoroquinolone transport system permease protein] (relation type not given).
- Maltose/Maltodextrin is linked to ugpC group (ugpC, HYG85_12215 [msmX], HYG85_17700 [msmX], HYG85_17705 [msmX]) (relation type not given).
- Betaine/Choline/L-Proline is linked to the complex of HYG85_07000 [proV] + HYG85_07005 [proW] + HYG85_07010 [proX]/HYG85_14885 [proX] (relation type not given).
- Galactose oligosaccharide/Cyclomaltodextrin/Maltodextrin is linked to the complex of ugpC group + HYG85_09940 [ganQ]/HYG85_12210 [ganQ]/HYG85_20030 [ganQ] + HYG85_09945 [ganP]/HYG85_12205 [ganP]/HYG85_20025 [ganP] + HYG85_09950 [cycB]/HYG85_12195 [cycB]/HYG85_20020 [cycB] (relation type not given).
- L-Valine/L-Leucine/L-Isoleucine is linked to the complex of HYG85_08170 [livF] + HYG85_08175 [livG] + HYG85_08180 [livM] + HYG85_08185 [livH] + HYG85_08190 [livK] (relation type not given).
- Melibiose/Raffinose/Isomaltotriose is linked to the complex of ugpC group + HYG85_01685 [msmG] group (HYG85_01685 [msmG], HYG85_01750 [msmG], HYG85_07290 [msmG], HYG85_07495 [msmG], HYG85_10410 [msmG], HYG85_10950 [msmG], HYG85_12570 [msmG], HYG85_14460 [msmG], HYG85_15870 [msmG], HYG85_22310 [msmG], HYG85_22960 [msmG]) + HYG85_01690 [msmF] group (HYG85_01690 [msmF], HYG85_01755 [msmF], HYG85_07295 [msmF], HYG85_10405 [msmF], HYG85_10945 [msmF], HYG85_12565 [msmF], HYG85_14455 [msmF], HYG85_15865 [msmF], HYG85_22305 [msmF], HYG85_22955 [msmF]) + HYG85_01695 [msmE] group (HYG85_01695 [msmE], HYG85_01760 [msmE], HYG85_07300 [msmE], HYG85_07505 [msmE], HYG85_10400 [msmE], HYG85_10940 [msmE], HYG85_12560 [msmE], HYG85_14450 [msmE], HYG85_15860 [msmE], HYG85_22300 [msmE], HYG85_22950 [msmE]) (relation type not given).
- Mannitol/D-Sorbitol is linked to ugpC group (relation type not given).
- Sucrose/Maltose/alpha,alpha-Trehalose is linked to ugpC group (relation type not given).
- Pectate/D-Galacturonate is linked to the complex of HYG85_05175 [togN] + HYG85_05180 [togM] + HYG85_05185 [togB] (relation type not given).
- Aldotetraouronic acid is linked to the complex of HYG85_03395 [lplC] group (HYG85_03395 [lplC], HYG85_06960 [lplC], HYG85_08205 [lplC], HYG85_08840 [lplC], HYG85_11875 [lplC], HYG85_12470 [lplC], HYG85_12635 [lplC], HYG85_12700 [lplC], HYG85_12950 [lplC], HYG85_13075 [lplC], HYG85_13630 [lplC], HYG85_13690 [lplC], HYG85_15120 [lplC], HYG85_16175 [lplC], HYG85_16380 [lplC], HYG85_17465 [lplC], HYG85_18100 [lplC], HYG85_18595 [lplC], HYG85_20750 [lplC], HYG85_21365 [lplC], HYG85_21405 [lplC], HYG85_21665 [lplC], HYG85_22650 [lplC]) + HYG85_03400 [lplB] group (HYG85_03400 [lplB], HYG85_06965 [lplB], HYG85_08210 [lplB], HYG85_08845 [lplB], HYG85_11880 [lplB], HYG85_12465 [lplB], HYG85_12630 [lplB], HYG85_12695 [lplB], HYG85_12945 [lplB], HYG85_13070 [lplB], HYG85_13635 [lplB], HYG85_13685 [lplB], HYG85_15115 [lplB], HYG85_16170 [lplB], HYG85_16375 [lplB], HYG85_17460 [lplB], HYG85_18095 [lplB], HYG85_18590 [lplB], HYG85_20745 [lplB], HYG85_21360 [lplB], HYG85_21400 [lplB], HYG85_21660 [lplB], HYG85_22645 [lplB]) + HYG85_01775 [lplA] group (HYG85_01775 [lplA], HYG85_03390 [lplA], HYG85_06955 [lplA], HYG85_08215 [lplA], HYG85_08850 [lplA], HYG85_11870 [lplA], HYG85_12475 [lplA], HYG85_12640 [lplA], HYG85_12705 [lplA], HYG85_12955 [lplA], HYG85_13080 [lplA], HYG85_13625 [lplA], HYG85_13695 [lplA], HYG85_14110 [lplA], HYG85_15125 [lplA], HYG85_16165 [lplA], HYG85_16370 [lplA], HYG85_17455 [lplA], HYG85_17775 [lplA], HYG85_18105 [lplA], HYG85_18585 [lplA], HYG85_20755 [lplA], HYG85_21370 [lplA], HYG85_21410 [lplA], HYG85_21655 [lplA], HYG85_22640 [lplA]) (relation type not given).
- Oligopeptide is linked to the complex of HYG85_06585 [oppF] + HYG85_06590 [oppD] + HYG85_06595 [oppC] + HYG85_06600 [oppB] + HYG85_06605 [oppA] (relation type not given).
- alpha,alpha-Trehalose/Maltose is linked to the complex of HYG85_00300 [thuG] + HYG85_00305 [thuF] + HYG85_00310 [thuE]/HYG85_14850 [thuE] (relation type not given).
- N-Acetyl-D-glucosamine is linked to the complex of HYG85_14095 [ngcG] + HYG85_14090 [ngcF] + HYG85_14085 [ngcE] (relation type not given).
- Nickel(2+) is linked to the complex of HYG85_13190 [nikE] + HYG85_03130 [nikD]/HYG85_03285 [nikD]/HYG85_13185 [nikD] + HYG85_03135 [nikC]/HYG85_03290 [nikC]/HYG85_13180 [nikC] + HYG85_03140 [nikB]/HYG85_03295 [nikB]/HYG85_13175 [nikB] + nikA/HYG85_03120 [nikA]/HYG85_13195 [nikA] (relation type not given).
- Cellobiose is linked to ugpC group (relation type not given).
- alpha-1,5-L-Arabinobiose/alpha-1,5-L-Arabinotriose/alpha-1,5-L-Arabinotetraose is linked to ugpC group (relation type not given).
- Chitobiose is linked to ugpC group (relation type not given).
- D-Glucose/D-Mannose is linked to ugpC group (relation type not given).
- Adenosine/Inosine/Uridine is linked to the complex of HYG85_10110 [bmpA]/HYG85_10710 [bmpA]/HYG85_14755 [bmpA] + HYG85_10125 [nupC]/HYG85_10725 [nupC]/HYG85_14770 [nupC] + HYG85_10115 [nupA]/HYG85_10715 [nupA]/HYG85_14760 [nupA] + HYG85_10120 [nupB]/HYG85_10720 [nupB]/HYG85_14765 [nupB] (relation type not given).
- Zinc cation is linked to the complex of HYG85_20555 [znuC] + HYG85_20550 [znuB] + HYG85_20560 [znuA] (relation type not given).
- Zinc cation/Manganese/Fe2+ is linked to the complex of HYG85_02455 [troB] + HYG85_02445 [troD] + HYG85_02450 [troC] + HYG85_02460 [troA] (relation type not given).
- L-Arabinose is linked to the complex of HYG85_23600 [araG] + HYG85_23595 [araH] + HYG85_23585 [araF] (relation type not given).
- Methyl beta-D-galactoside is linked to the complex of mglA + mglC + mglB (relation type not given).
- D-Xylose is linked to the complex of HYG85_10515 [xylG] + HYG85_10510 [xylH] + HYG85_10520 [xylF]/HYG85_10525 [xylF] (relation type not given).
- AI-2/D-Ribose/D-Xylose is linked to the complex of HYG85_07330 [rbsA] group (HYG85_07330 [rbsA], HYG85_16565 [rbsA], HYG85_17080 [rbsA], HYG85_18665 [rbsA], HYG85_18700 [rbsA], HYG85_18930 [rbsA], HYG85_23920 [rbsA]) + HYG85_07325 [rbsC] group (HYG85_07325 [rbsC], HYG85_16570 [rbsC], HYG85_17085 [rbsC], HYG85_18670 [rbsC], HYG85_18705 [rbsC], HYG85_18935 [rbsC], HYG85_18940 [rbsC], HYG85_23925 [rbsC]) + HYG85_07320 [rbsB] group (HYG85_07320 [rbsB], HYG85_16560 [rbsB], HYG85_17090 [rbsB], HYG85_18660 [rbsB], HYG85_18675 [rbsB], HYG85_18710 [rbsB], HYG85_18920 [rbsB], HYG85_18945 [rbsB], HYG85_18970 [rbsB]) (relation type not given).
- Biotin is linked to HYG85_05025 [bioY]/HYG85_14685 [bioY] (relation type not given).
- Biotin is linked to the complex of HYG85_03250 [ecfT] group (HYG85_03250 [ecfT], HYG85_03415 [ecfT], HYG85_03445 [ecfT], HYG85_03710 [ecfT], HYG85_08280 [ecfT], HYG85_16235 [ecfT], HYG85_16670 [ecfT]) + HYG85_08290 [ecfA1] + HYG85_05025 [bioY]/HYG85_14685 [bioY] + HYG85_08285 [ecfA2] (relation type not given).
- myo-Inositol is linked to the complex of HYG85_05125 [inositol transport system ATP-binding protein]/HYG85_18030 [inositol transport system ATP-binding protein]/HYG85_18985 [inositol transport system ATP-binding protein] + HYG85_05120 [inositol transport system permease protein]/HYG85_18035 [inositol transport system permease protein]/HYG85_18990 [inositol transport system permease protein] + HYG85_05130 [inositol transport system substrate-binding protein]/HYG85_18040 [inositol transport system substrate-binding protein]/HYG85_18980 [inositol transport system substrate-binding protein] (relation type not given).

[Genes]
- HYG85_14295: ABC transporter substrate-binding protein [K15553]
- HYG85_14300: ABC transporter permease [K15554]
- HYG85_00620: extracellular solute-binding protein [K02012]
- HYG85_09065: extracellular solute-binding protein [K02012]
- HYG85_17355: extracellular solute-binding protein [K02012]
- HYG85_00615: iron ABC transporter permease [K02011]
- HYG85_09055: iron ABC transporter permease [K02011]
- HYG85_17360: iron ABC transporter permease [K02011]
- HYG85_00610: ABC transporter ATP-binding protein [K02010; EC 7.2.2.7]
- HYG85_09060: ABC transporter ATP-binding protein [K02010; EC 7.2.2.7]
- HYG85_17365: ATP-binding cassette domain-containing protein [K02010; EC 7.2.2.7]
- HYG85_07010: ABC transporter substrate-binding protein [K02002]
- HYG85_14885: hypothetical protein [K02002]
- HYG85_07005: ABC transporter permease subunit [K02001]
- HYG85_07000: betaine/proline/choline family ABC transporter ATP-binding protein [K02000; EC 7.6.2.9]
- HYG85_12215: ABC transporter ATP-binding protein [K10112; EC 7.5.2.-]
- ugpC (HYG85_14985): sn-glycerol-3-phosphate ABC transporter ATP-binding protein UgpC [K10112; EC 7.5.2.-]
- HYG85_17700: ABC transporter ATP-binding protein [K10112; EC 7.5.2.-]
- HYG85_17705: ABC transporter ATP-binding protein [K10112; EC 7.5.2.-]
- HYG85_09950: extracellular solute-binding protein [K15770]
- HYG85_12195: sugar ABC transporter substrate-binding protein [K15770]
- HYG85_20020: extracellular solute-binding protein [K15770]
- HYG85_09945: sugar ABC transporter permease [K15771]
- HYG85_12205: ABC transporter permease subunit [K15771]
- HYG85_20025: ABC transporter permease subunit [K15771]
- HYG85_09940: sugar ABC transporter permease [K15772]
- HYG85_12210: sugar ABC transporter permease [K15772]
- HYG85_20030: sugar ABC transporter permease [K15772]
- HYG85_01695: extracellular solute-binding protein [K10117]
- HYG85_01760: extracellular solute-binding protein [K10117]
- HYG85_07300: extracellular solute-binding protein [K10117]
- HYG85_07505: carbohydrate ABC transporter substrate-binding protein [K10117]
- HYG85_10400: extracellular solute-binding protein [K10117]
- HYG85_10940: extracellular solute-binding protein [K10117]
- HYG85_12560: extracellular solute-binding protein [K10117]
- HYG85_14450: extracellular solute-binding protein [K10117]
- HYG85_15860: extracellular solute-binding protein [K10117]
- HYG85_22300: carbohydrate ABC transporter substrate-binding protein [K10117]
- HYG85_22950: extracellular solute-binding protein [K10117]
- HYG85_01690: sugar ABC transporter permease [K10118]
- HYG85_01755: sugar ABC transporter permease [K10118]
- HYG85_07295: sugar ABC transporter permease [K10118]
- HYG85_10405: sugar ABC transporter permease [K10118]
- HYG85_10945: sugar ABC transporter permease [K10118]
- HYG85_12565: sugar ABC transporter permease [K10118]
- HYG85_14455: sugar ABC transporter permease [K10118]
- HYG85_15865: sugar ABC transporter permease [K10118]
- HYG85_22305: sugar ABC transporter permease [K10118]
- HYG85_22955: sugar ABC transporter permease [K10118]
- HYG85_01685: carbohydrate ABC transporter permease [K10119]
- HYG85_01750: carbohydrate ABC transporter permease [K10119]
- HYG85_07290: carbohydrate ABC transporter permease [K10119]
- HYG85_07495: carbohydrate ABC transporter permease [K10119]
- HYG85_10410: carbohydrate ABC transporter permease [K10119]
- HYG85_10950: carbohydrate ABC transporter permease [K10119]
- HYG85_12570: carbohydrate ABC transporter permease [K10119]
- HYG85_14460: carbohydrate ABC transporter permease [K10119]
- HYG85_15870: carbohydrate ABC transporter permease [K10119]
- HYG85_22310: carbohydrate ABC transporter permease [K10119]
- HYG85_22960: carbohydrate ABC transporter permease [K10119]
- HYG85_05185: sugar ABC transporter substrate-binding protein [K10192]
- HYG85_05180: sugar ABC transporter permease [K10193]
- HYG85_05175: carbohydrate ABC transporter permease [K10194]
- HYG85_01775: extracellular solute-binding protein [K17318]
- HYG85_03390: extracellular solute-binding protein [K17318]
- HYG85_06955: ABC transporter substrate-binding protein [K17318]
- HYG85_08215: sugar ABC transporter substrate-binding protein [K17318]
- HYG85_08850: hypothetical protein [K17318]
- HYG85_11870: extracellular solute-binding protein [K17318]
- HYG85_12475: hypothetical protein [K17318]
- HYG85_12640: ABC transporter substrate-binding protein [K17318]
- HYG85_12705: ABC transporter substrate-binding protein [K17318]
- HYG85_12955: extracellular solute-binding protein [K17318]
- HYG85_13080: hypothetical protein [K17318]
- HYG85_13625: ABC transporter substrate-binding protein [K17318]
- HYG85_13695: extracellular solute-binding protein [K17318]
- HYG85_14110: sugar ABC transporter substrate-binding protein [K17318]
- HYG85_15125: extracellular solute-binding protein [K17318]
- HYG85_16165: extracellular solute-binding protein [K17318]
- HYG85_16370: extracellular solute-binding protein [K17318]
- HYG85_17455: extracellular solute-binding protein [K17318]
- HYG85_17775: extracellular solute-binding protein [K17318]
- HYG85_18105: ABC transporter substrate-binding protein [K17318]
- HYG85_18585: extracellular solute-binding protein [K17318]
- HYG85_20755: ABC transporter substrate-binding protein [K17318]
- HYG85_21370: ABC transporter substrate-binding protein [K17318]
- HYG85_21410: extracellular solute-binding protein [K17318]
- HYG85_21655: sugar ABC transporter substrate-binding protein [K17318]
- HYG85_22640: extracellular solute-binding protein [K17318]
- HYG85_03400: sugar ABC transporter permease [K17319]
- HYG85_06965: sugar ABC transporter permease [K17319]
- HYG85_08210: sugar ABC transporter permease [K17319]
- HYG85_08845: sugar ABC transporter permease [K17319]
- HYG85_11880: sugar ABC transporter permease [K17319]
- HYG85_12465: sugar ABC transporter permease [K17319]
- HYG85_12630: sugar ABC transporter permease [K17319]
- HYG85_12695: sugar ABC transporter permease [K17319]
- HYG85_12945: sugar ABC transporter permease [K17319]
- HYG85_13070: sugar ABC transporter permease [K17319]
- HYG85_13635: sugar ABC transporter permease [K17319]
- HYG85_13685: sugar ABC transporter permease [K17319]
- HYG85_15115: sugar ABC transporter permease [K17319]
- HYG85_16170: sugar ABC transporter permease [K17319]
- HYG85_16375: sugar ABC transporter permease [K17319]
- HYG85_17460: sugar ABC transporter permease [K17319]
- HYG85_18095: sugar ABC transporter permease [K17319]
- HYG85_18590: sugar ABC transporter permease [K17319]
- HYG85_20745: sugar ABC transporter permease [K17319]
- HYG85_21360: sugar ABC transporter permease [K17319]
- HYG85_21400: sugar ABC transporter permease [K17319]
- HYG85_21660: sugar ABC transporter permease [K17319]
- HYG85_22645: sugar ABC transporter permease [K17319]
- HYG85_03395: carbohydrate ABC transporter permease [K17320]
- HYG85_06960: carbohydrate ABC transporter permease [K17320]
- HYG85_08205: carbohydrate ABC transporter permease [K17320]
- HYG85_08840: carbohydrate ABC transporter permease [K17320]
- HYG85_11875: carbohydrate ABC transporter permease [K17320]
- HYG85_12470: carbohydrate ABC transporter permease [K17320]
- HYG85_12635: carbohydrate ABC transporter permease [K17320]
- HYG85_12700: carbohydrate ABC transporter permease [K17320]
- HYG85_12950: carbohydrate ABC transporter permease [K17320]
- HYG85_13075: carbohydrate ABC transporter permease [K17320]
- HYG85_13630: carbohydrate ABC transporter permease [K17320]
- HYG85_13690: carbohydrate ABC transporter permease [K17320]
- HYG85_15120: carbohydrate ABC transporter permease [K17320]
- HYG85_16175: carbohydrate ABC transporter permease [K17320]
- HYG85_16380: carbohydrate ABC transporter permease [K17320]
- HYG85_17465: carbohydrate ABC transporter permease [K17320]
- HYG85_18100: carbohydrate ABC transporter permease [K17320]
- HYG85_18595: carbohydrate ABC transporter permease [K17320]
- HYG85_20750: carbohydrate ABC transporter permease [K17320]
- HYG85_21365: carbohydrate ABC transporter permease [K17320]
- HYG85_21405: carbohydrate ABC transporter permease [K17320]
- HYG85_21665: carbohydrate ABC transporter permease [K17320]
- HYG85_22650: carbohydrate ABC transporter permease [K17320]
- HYG85_00310: ABC transporter substrate-binding protein [K10236]
- HYG85_14850: extracellular solute-binding protein [K10236]
- HYG85_00305: sugar ABC transporter permease [K10237]
- HYG85_00300: carbohydrate ABC transporter permease [K10238]
- HYG85_14085: carbohydrate ABC transporter substrate-binding protein [K10200]
- HYG85_14090: sugar ABC transporter permease [K10201]
- HYG85_14095: carbohydrate ABC transporter permease [K10202]
- HYG85_06475: substrate-binding domain-containing protein [K23545]
- HYG85_06465: ABC transporter permease [K23546]
- HYG85_06470: sugar ABC transporter ATP-binding protein [K23547]
- HYG85_10110: BMP family ABC transporter substrate-binding protein [K07335]
- HYG85_10710: BMP family ABC transporter substrate-binding protein [K07335]
- HYG85_14755: BMP family ABC transporter substrate-binding protein [K07335]
- HYG85_10120: ABC transporter permease [K23535]
- HYG85_10720: ABC transporter permease [K23535]
- HYG85_14765: ABC transporter permease [K23535]
- HYG85_10125: ABC transporter permease [K23536]
- HYG85_10725: ABC transporter permease [K23536]
- HYG85_14770: ABC transporter permease [K23536]
- HYG85_10115: ABC transporter ATP-binding protein [K23537]
- HYG85_10715: ABC transporter ATP-binding protein [K23537]
- HYG85_14760: ABC transporter ATP-binding protein [K23537]
- HYG85_07320: substrate-binding domain-containing protein [K10439]
- HYG85_16560: substrate-binding domain-containing protein [K10439]
- HYG85_17090: substrate-binding domain-containing protein [K10439]
- HYG85_18660: substrate-binding domain-containing protein [K10439]
- HYG85_18675: ABC transporter substrate-binding protein [K10439]
- HYG85_18710: sugar ABC transporter substrate-binding protein [K10439]
- HYG85_18920: sugar ABC transporter substrate-binding protein [K10439]
- HYG85_18945: sugar ABC transporter substrate-binding protein [K10439]
- HYG85_18970: substrate-binding domain-containing protein [K10439]
- HYG85_07325: ribose ABC transporter permease [K10440]
- HYG85_16570: ABC transporter permease [K10440]
- HYG85_17085: ABC transporter permease [K10440]
- HYG85_18670: ABC transporter permease [K10440]
- HYG85_18705: ABC transporter permease [K10440]
- HYG85_18935: ABC transporter permease [K10440]
- HYG85_18940: ABC transporter permease [K10440]
- HYG85_23925: ABC transporter permease [K10440]
- HYG85_07330: sugar ABC transporter ATP-binding protein [K10441; EC 7.5.2.7]
- HYG85_16565: sugar ABC transporter ATP-binding protein [K10441; EC 7.5.2.7]
- HYG85_17080: sugar ABC transporter ATP-binding protein [K10441; EC 7.5.2.7]
- HYG85_18665: sugar ABC transporter ATP-binding protein [K10441; EC 7.5.2.7]
- HYG85_18700: sugar ABC transporter ATP-binding protein [K10441; EC 7.5.2.7]
- HYG85_18930: sugar ABC transporter ATP-binding protein [K10441; EC 7.5.2.7]
- HYG85_23920: sugar ABC transporter ATP-binding protein [K10441; EC 7.5.2.7]
- rbsD (HYG85_07335): D-ribose pyranase [K06726; EC 5.4.99.62]
- rbsD (HYG85_17065): D-ribose pyranase [K06726; EC 5.4.99.62]
- HYG85_23585: arabinose ABC transporter substrate-binding protein [K10537]
- HYG85_23595: ABC transporter permease [K10538]
- HYG85_23600: sugar ABC transporter ATP-binding protein [K10539; EC 7.5.2.12]
- mglB (HYG85_16965): galactose/glucose ABC transporter substrate-binding protein MglB [K10540]
- mglC (HYG85_16975): galactose/methyl galactoside ABC transporter permease MglC [K10541]
- mglA (HYG85_16970): galactose/methyl galactoside ABC transporter ATP-binding protein MglA [K10542; EC 7.5.2.11]
- HYG85_10520: substrate-binding domain-containing protein [K10543]
- HYG85_10525: substrate-binding domain-containing protein [K10543]
- HYG85_10510: sugar ABC transporter permease [K10544]
- HYG85_10515: xylose ABC transporter ATP-binding protein [K10545; EC 7.5.2.10]
- HYG85_05130: sugar ABC transporter substrate-binding protein [K17213]
- HYG85_18040: sugar ABC transporter substrate-binding protein [K17213]
- HYG85_18980: substrate-binding domain-containing protein [K17213]
- HYG85_05120: ABC transporter permease [K17214]
- HYG85_18035: ABC transporter permease [K17214]
- HYG85_18990: hypothetical protein [K17214]
- HYG85_05125: sugar ABC transporter ATP-binding protein [K17215]
- HYG85_18030: sugar ABC transporter ATP-binding protein [K17215]
- HYG85_18985: sugar ABC transporter ATP-binding protein [K17215]
- HYG85_01075: phosphate ABC transporter substrate-binding protein [K02040]
- pstC (HYG85_01070): phosphate ABC transporter permease subunit PstC [K02037]
- pstA (HYG85_01065): phosphate ABC transporter permease PstA [K02038]
- pstB (HYG85_01060): phosphate ABC transporter ATP-binding protein [K02036; EC 7.3.2.1]
- HYG85_18215: basic amino acid ABC transporter substrate-binding protein [K23059]
- HYG85_18220: amino acid ABC transporter permease [K17077]
- HYG85_18225: amino acid ABC transporter ATP-binding protein [K23060; EC 7.4.2.1]
- HYG85_08190: ABC transporter substrate-binding protein [K01999]
- HYG85_08185: branched-chain amino acid ABC transporter permease [K01997]
- HYG85_08180: branched-chain amino acid ABC transporter permease [K01998]
- HYG85_08175: ABC transporter ATP-binding protein [K01995]
- HYG85_08170: ABC transporter ATP-binding protein [K01996]
- HYG85_06605: peptide ABC transporter substrate-binding protein [K15580]
- HYG85_06600: ABC transporter permease [K15581]
- HYG85_06595: ABC transporter permease [K15582]
- HYG85_06590: ABC transporter ATP-binding protein [K15583]
- HYG85_06585: ABC transporter ATP-binding protein [K10823]
- HYG85_03120: ABC transporter substrate-binding protein [K15584]
- nikA (HYG85_03275): nickel ABC transporter, nickel/metallophore periplasmic binding protein [K15584]
- HYG85_13195: hypothetical protein [K15584]
- HYG85_03140: ABC transporter permease [K15585]
- HYG85_03295: ABC transporter permease [K15585]
- HYG85_13175: ABC transporter permease [K15585]
- HYG85_03135: ABC transporter permease subunit [K15586]
- HYG85_03290: ABC transporter permease subunit [K15586]
- HYG85_13180: ABC transporter permease subunit [K15586]
- HYG85_03130: ABC transporter ATP-binding protein [K15587; EC 7.2.2.11]
- HYG85_03285: ABC transporter ATP-binding protein [K15587; EC 7.2.2.11]
- HYG85_13185: ABC transporter ATP-binding protein [K15587; EC 7.2.2.11]
- HYG85_13190: ABC transporter ATP-binding protein [K10824; EC 7.2.2.11]
- HYG85_20560: zinc ABC transporter substrate-binding protein [K09815]
- HYG85_20550: metal ABC transporter permease [K09816]
- HYG85_20555: ABC transporter ATP-binding protein [K09817; EC 7.2.2.20]
- HYG85_02460: zinc ABC transporter substrate-binding protein [K11707]
- HYG85_02450: metal ABC transporter permease [K11708]
- HYG85_02445: metal ABC transporter permease [K11709]
- HYG85_02455: metal ABC transporter ATP-binding protein [K11710; EC 7.2.2.5]
- HYG85_05025: biotin transporter BioY [K03523]
- HYG85_14685: biotin transporter BioY [K03523]
- HYG85_03250: energy-coupling factor transporter transmembrane protein EcfT [K16785]
- HYG85_03415: energy-coupling factor transporter transmembrane protein EcfT [K16785]
- HYG85_03445: energy-coupling factor transporter transmembrane protein EcfT [K16785]
- HYG85_03710: energy-coupling factor transporter transmembrane protein EcfT [K16785]
- HYG85_08280: energy-coupling factor transporter transmembrane protein EcfT [K16785]
- HYG85_16235: energy-coupling factor transporter transmembrane protein EcfT [K16785]
- HYG85_16670: energy-coupling factor transporter transmembrane protein EcfT [K16785]
- HYG85_08290: energy-coupling factor transporter ATPase [K16786; EC 7.-.-.-]
- HYG85_08285: energy-coupling factor transporter ATPase [K16787; EC 7.-.-.-]
- HYG85_09110: ABC transporter permease [K09696]
- HYG85_09115: ABC transporter ATP-binding protein [K09697; EC 7.2.2.4]
- HYG85_07370: ABC transporter permease [K11632]
- HYG85_18170: ABC transporter permease [K11632]
- HYG85_07375: ABC transporter ATP-binding protein [K11631]
- HYG85_18165: ABC transporter ATP-binding protein [K11631]
- HYG85_18860: ATP-binding cassette domain-containing protein [K09810; EC 7.6.2.-]
- HYG85_01385: hypothetical protein [K16905]
- HYG85_01390: ABC transporter permease [K16906]
- HYG85_01395: ABC transporter ATP-binding protein [K16907; EC 7.6.2.-]
- HYG85_15000: ABC transporter permease [K09811]
- ftsE (HYG85_14995): cell division ATP-binding protein FtsE [K09812]
- HYG85_14540: hypothetical protein [K16919]
- HYG85_14535: ABC transporter ATP-binding protein [K16921]
- HYG85_03045: ABC transporter ATP-binding protein [K14698; EC 7.-.-.-]
- HYG85_03095: ABC transporter ATP-binding protein [K14698; EC 7.-.-.-]
- HYG85_03305: ABC transporter ATP-binding protein [K14698; EC 7.-.-.-]
- HYG85_03375: ABC transporter ATP-binding protein [K14698; EC 7.-.-.-]
- HYG85_03430: ABC transporter ATP-binding protein [K14698; EC 7.-.-.-]
- HYG85_03730: ABC transporter ATP-binding protein [K14698; EC 7.-.-.-]
- HYG85_03855: ABC transporter ATP-binding protein [K14698; EC 7.-.-.-]
- HYG85_13165: ABC transporter ATP-binding protein [K14698; EC 7.-.-.-]
- HYG85_16245: ABC transporter ATP-binding protein [K14698; EC 7.-.-.-]
- HYG85_16660: ABC transporter ATP-binding protein [K14698; EC 7.-.-.-]
- HYG85_03040: ABC transporter ATP-binding protein [K14699; EC 7.-.-.-]
- HYG85_03100: ABC transporter ATP-binding protein [K14699; EC 7.-.-.-]
- HYG85_03300: ABC transporter ATP-binding protein [K14699; EC 7.-.-.-]
- HYG85_03370: ABC transporter ATP-binding protein [K14699; EC 7.-.-.-]
- HYG85_03425: ABC transporter ATP-binding protein [K14699; EC 7.-.-.-]
- HYG85_03725: ABC transporter ATP-binding protein [K14699; EC 7.-.-.-]
- HYG85_03850: ABC transporter ATP-binding protein [K14699; EC 7.-.-.-]
- HYG85_13170: ABC transporter ATP-binding protein [K14699; EC 7.-.-.-]
- HYG85_16250: ABC transporter ATP-binding protein [K14699; EC 7.-.-.-]
- HYG85_16665: ABC transporter ATP-binding protein [K14699; EC 7.-.-.-]
- HYG85_11705: ABC transporter ATP-binding protein [K18889]
- HYG85_14645: ABC transporter ATP-binding protein [K18889]
- HYG85_11710: ABC transporter ATP-binding protein [K18890]
- HYG85_14650: ABC transporter ATP-binding protein [K18890]
- HYG85_16090: ABC transporter ATP-binding protein [K18887]
- HYG85_05590: ABC transporter ATP-binding protein [K18888]
- HYG85_16095: ABC transporter ATP-binding protein [K18888]
- abc-f (HYG85_02690): ABC-F type ribosomal protection protein [K18231]
